Phytohormone action > auxin > perception and signal transduction > transcriptional repressor (IAA/AUX)
Utricularia gibba, MapMan bin assignment (PLAZA 5.0)

Identifier: 11.2.2.2
Parent bin: Phytohormone action > auxin > perception and signal transduction

Genes assigned to this bin (23):
unitig_744.g24340, unitig_748.g7314, unitig_748.g7442, unitig_699.g19321, unitig_46.g18559, unitig_22.g6303, unitig_578.g16685, unitig_749.g13737, unitig_22.g5280, unitig_32.g11596, unitig_60.g25761, unitig_736.g22618, unitig_0.g165, unitig_0.g146, unitig_899.g14596, unitig_85.g27209, unitig_26.g10146, unitig_37.g12256, unitig_32.g11588, unitig_22.g5294, unitig_60.g25729, unitig_32.g11716, unitig_22.g5281
